Pantothenate and CoA biosynthesis - Acetoanaerobium sticklandii
KEGG pathway cst00770
Organism: Acetoanaerobium sticklandii (Prokaryotes > Bacteria > Clostridia > Acetoanaerobium)
Genes are placed on KEGG's reference pathway by orthology. The organism may not use every step.
Class: Metabolism > Metabolism of cofactors and vitamins

Coenzyme A biosynthesis, pantothenate => CoA (module M00120, complete in this genome)
1. Pantothenate => D-4'-Phosphopantothenate. ATP + Pantothenate <=> ADP + D-4'-Phosphopantothenate (R03018, EC 2.7.1.33). Catalysed by type III pantothenate kinase: yacB (CLOST_0949).
2. D-4'-Phosphopantothenate => (R)-4'-Phosphopantothenoyl-L-cysteine. CTP + D-4'-Phosphopantothenate + L-Cysteine <=> CMP + Diphosphate + (R)-4'-Phosphopantothenoyl-L-cysteine (R04231, EC 6.3.2.5). Catalysed by phosphopantothenoylcysteine decarboxylase / phosphopantothenate---cysteine ligase: dfp (CLOST_1858).
3. (R)-4'-Phosphopantothenoyl-L-cysteine => Pantetheine 4'-phosphate. (R)-4'-Phosphopantothenoyl-L-cysteine <=> Pantetheine 4'-phosphate + CO2 (R03269, EC 4.1.1.36). Catalysed by phosphopantothenoylcysteine decarboxylase / phosphopantothenate---cysteine ligase: dfp.
4. Pantetheine 4'-phosphate <=> Dephospho-CoA. ATP + Pantetheine 4'-phosphate <=> Diphosphate + Dephospho-CoA (R03035, EC 2.7.7.3). Catalysed by pantetheine-phosphate adenylyltransferase: coaD (CLOST_1839).
5. Dephospho-CoA => CoA. ATP + Dephospho-CoA <=> ADP + CoA (R00130, EC 2.7.1.24). Catalysed by dephospho-CoA kinase: coaE (CLOST_1406).

Further reactions
L-Valine <=> 3-Methyl-2-oxobutanoic acid. L-Valine + 2-Oxoglutarate <=> 3-Methyl-2-oxobutanoic acid + L-Glutamate (R01214, EC 2.6.1.42). Catalysed by branched-chain amino acid aminotransferase: ilvE (CLOST_0171).
CoA + Apo-[acyl-carrier protein] => Acyl-carrier protein + Adenosine 3',5'-bisphosphate. CoA + Apo-[acyl-carrier protein] <=> Adenosine 3',5'-bisphosphate + Acyl-carrier protein (R01625, EC 2.7.8.7). Catalysed by holo-[acyl-carrier protein] synthase: acpS (CLOST_2113).
Pyruvate => (S)-2-Acetolactate. (S)-2-Acetolactate + CO2 <=> 2 Pyruvate (R00226, EC 2.2.1.6). Catalysed by acetolactate synthase I/II/III large subunit: ilvB (CLOST_1423).
(S)-2-Acetolactate => (R)-2,3-Dihydroxy-3-methylbutanoate. (R)-2,3-Dihydroxy-3-methylbutanoate + NADP+ <=> (S)-2-Acetolactate + NADPH + H+ (R04439, EC 1.1.1.86). Catalysed by ketol-acid reductoisomerase: ilvC (CLOST_1421).
(R)-2,3-Dihydroxy-3-methylbutanoate => 3-Methyl-2-oxobutanoic acid. (R)-2,3-Dihydroxy-3-methylbutanoate <=> 3-Methyl-2-oxobutanoic acid + H2O (R04441, EC 4.2.1.9). Catalysed by dihydroxy-acid dehydratase: ilvD (CLOST_1422).
Pantetheine => Pantetheine 4'-phosphate. ATP + Pantetheine <=> ADP + Pantetheine 4'-phosphate (R02971, EC 2.7.1.33). Catalysed by type III pantothenate kinase: yacB.
N-((R)-Pantothenoyl)-L-cysteine => (R)-4'-Phosphopantothenoyl-L-cysteine. ATP + N-((R)-Pantothenoyl)-L-cysteine <=> ADP + (R)-4'-Phosphopantothenoyl-L-cysteine (R04391, EC 2.7.1.33). Catalysed by type III pantothenate kinase: yacB.

Compounds on the reference map, across all species
CoA; Pyruvate; L-Aspartate; Adenosine 3',5'-bisphosphate; L-Cysteine; beta-Alanine; Uracil; 3-Methyl-2-oxobutanoic acid; L-Valine; Acyl-carrier protein; 5,6-Dihydrouracil; (R)-Pantoate; Spermine; Pantetheine; Pantothenate; Dephospho-CoA; 2-Dehydropantoate; (R)-4-Dehydropantoate; (R)-3,3-Dimethylmalate; Pantetheine 4'-phosphate; 3-Ureidopropionate; D-4'-Phosphopantothenate; Apo-[acyl-carrier protein]; N-((R)-Pantothenoyl)-L-cysteine; (R)-2,3-Dihydroxy-3-methylbutanoate; (R)-4'-Phosphopantothenoyl-L-cysteine; 3-Aminopropanal; Pantothenol; (S)-2-Acetolactate; (R)-4-Phosphopantoate

Modules complete in this genome
Coenzyme A biosynthesis, pantothenate => CoA (M00120)

Related pathways
Glycolysis / Gluconeogenesis; Pyrimidine metabolism; Alanine, aspartate and glutamate metabolism; Cysteine and methionine metabolism; Arginine and proline metabolism; Propanoate metabolism
